Quorum sensing - Halogeometricum borinquense
KEGG pathway hbo02024
Organism: Halogeometricum borinquense (Prokaryotes > Archaea > Methanobacteriota > Halogeometricum)
The steps and any description are KEGG's general ones. This genome's genes are matched to them by orthology.
Class: Cellular Processes > Cellular community - prokaryotes

Quorum sensing (QS) is a regulatory system that allows bacteria to share information about cell density and adjust gene expression accordingly. All QS bacteria produce and release chemical signal molecules called autoinducers (AIs) that increase in concentration as a function of cell density. The most commonly studied AIs belong to one of the following three categories: acylated homoserine lactones, also referred to as AI-1, used by Gram-negative bacteria; peptide signals, used by Gram-positive bacteria; and AI-2, used by both Gram-negative and Gram-positive bacteria. QS can be divided into at least 4 steps: production of AIs by the bacterial cell; release of AIs, either actively or passively, into the surrounding environment; recognition of AIs by specific receptors; and leading to changes in gene regulation once they exceed a threshold concentration. The processes controlled by QS include virulence, competence, conjugation, antibiotic production, motility, sporulation, and biofilm formation.

Genes
* Hbor_10770: anthranilate synthase, component I [K01657; EC 4.1.3.27]
* Hbor_25060: aminodeoxychorismate synthase, subunit I [K01657; EC 4.1.3.27]
* Hbor_10760: anthranilate synthase, component II [K01658; EC 4.1.3.27]
* Hbor_25070: aminodeoxychorismate synthase, glutamine amidotransferase subunit [K01658; EC 4.1.3.27]
* Hbor_29650: predicted epimerase, PhzC/PhzF [K06998; EC 5.3.3.17]
* Hbor_31060: ABC-type Fe3+ transport system, periplasmic component [K02055]
* Hbor_31070: ABC-type Fe3+ transport system, permease component [K02053]
* Hbor_31080: ABC-type spermidine/putrescine transport system, permease component II [K02053]
* Hbor_31090: ABC-type spermidine/putrescine transport system, ATPase component [K02052]
* Hbor_14810: amino acid/amide ABC transporter substrate-binding protein, HAAT family [K01999]
* Hbor_20510: ABC-type branched-chain amino acid transport system, periplasmic component [K01999]
* Hbor_36390: amino acid/amide ABC transporter substrate-binding protein, HAAT family [K01999]
* Hbor_12740: amino acid/amide ABC transporter membrane protein 1, HAAT family [K01997]
* Hbor_14840: amino acid/amide ABC transporter membrane protein 1, HAAT family [K01997]
* Hbor_20500: amino acid/amide ABC transporter membrane protein 1, HAAT family [K01997]
* Hbor_36380: branched-chain amino acid ABC-type transport system, permease component [K01997]
* Hbor_12730: ABC-type branched-chain amino acid transport system, permease component [K01998]
* Hbor_14850: amino acid/amide ABC transporter membrane protein 2, HAAT family [K01998]
* Hbor_20490: ABC-type branched-chain amino acid transport system, permease component [K01998]
* Hbor_12720: amino acid/amide ABC transporter ATP-binding protein 1, HAAT family [K01995]
* Hbor_14820: amino acid/amide ABC transporter ATP-binding protein 1, HAAT family [K01995]
* Hbor_20480: ABC-type branched-chain amino acid transport system, ATPase component [K01995]
* Hbor_36370: amino acid/amide ABC transporter ATP-binding protein 1, HAAT family [K01995]
* Hbor_12710: ABC-type branched-chain amino acid transport system, ATPase component [K01996]
* Hbor_14830: amino acid/amide ABC transporter ATP-binding protein 2, HAAT family [K01996]
* Hbor_20470: amino acid/amide ABC transporter ATP-binding protein 2, HAAT family [K01996]
* Hbor_36360: amino acid/amide ABC transporter ATP-binding protein 2, HAAT family [K01996]
* Hbor_05160: AMP-forming long-chain acyl-CoA synthetase [K01897; EC 6.2.1.3]
* Hbor_37190: acyl-CoA synthetase (AMP-forming)/AMP-acid ligase II [K01897; EC 6.2.1.3]
* Hbor_02670: beta-mannanase [K01218; EC 3.2.1.78]
* Hbor_03910: ABC-type dipeptide transport system, periplasmic component [K02035]
* Hbor_05910: ABC-type dipeptide transport system, periplasmic component [K02035]
* Hbor_06560: ABC-type dipeptide transport system, periplasmic component [K02035]
* Hbor_22580: ABC-type dipeptide transport system, periplasmic component [K02035]
* Hbor_30090: extracellular solute-binding protein, family 5 [K02035]
* Hbor_30140: ABC-type dipeptide transport system, periplasmic component [K02035]
* Hbor_35160: ABC-type dipeptide transport system, periplasmic component [K02035]
* Hbor_37460: ABC-type dipeptide transport system, periplasmic component [K02035]
* Hbor_37580: extracellular solute-binding protein, family 5 [K02035]
* Hbor_03290: ABC-type dipeptide/oligopeptide/nickel transport system, permease component [K02033]
* Hbor_03920: ABC-type dipeptide/oligopeptide/nickel transport system, permease component [K02033]
* Hbor_05900: ABC-type dipeptide/oligopeptide/nickel transport system, permease component [K02033]
* Hbor_22590: ABC-type dipeptide/oligopeptide/nickel transport system, permease component [K02033]
* Hbor_30080: ABC-type dipeptide/oligopeptide/nickel transport system, permease component [K02033]
* Hbor_30130: ABC-type dipeptide/oligopeptide/nickel transport system, permease component [K02033]
* Hbor_35140: ABC-type dipeptide/oligopeptide/nickel transport system, permease component [K02033]
* Hbor_37470: ABC-type dipeptide/oligopeptide/nickel transport system, permease component [K02033]
* Hbor_37570: ABC-type dipeptide/oligopeptide/nickel transport system, permease component [K02033]
* Hbor_03300: ABC-type dipeptide/oligopeptide/nickel transport system, permease component [K02034]
* Hbor_03930: ABC-type dipeptide/oligopeptide/nickel transport system, permease component [K02034]
* Hbor_05890: ABC-type dipeptide/oligopeptide/nickel transport system, permease component [K02034]
* Hbor_22600: ABC-type dipeptide/oligopeptide/nickel transport system, permease component [K02034]
* Hbor_30070: ABC-type dipeptide/oligopeptide/nickel transport system, permease component [K02034]
* Hbor_30120: ABC-type dipeptide/oligopeptide/nickel transport system, permease component [K02034]
* Hbor_35130: ABC-type dipeptide/oligopeptide/nickel transport system, permease component [K02034]
* Hbor_37480: ABC-type dipeptide/oligopeptide/nickel transport system, permease component [K02034]
* Hbor_37560: ABC-type dipeptide/oligopeptide/nickel transport system, permease component [K02034]
* Hbor_03310: oligopeptide/dipeptide ABC transporter, ATP-binding protein [K02031]
* Hbor_03900: oligopeptide/dipeptide ABC transporter, ATP-binding protein [K02031]
* Hbor_05880: oligopeptide/dipeptide ABC transporter, ATP-binding protein [K02031]
* Hbor_22610: oligopeptide/dipeptide ABC transporter, ATP-binding protein [K02031]
* Hbor_30060: ABC-type dipeptide/oligopeptide/nickel transport system, ATPase component [K02031]
* Hbor_30110: ABC-type dipeptide/oligopeptide/nickel transport system, ATPase component [K02031]
* Hbor_35150: ABC-type dipeptide/oligopeptide/nickel transport system, ATPase component [K02031]
* Hbor_37550: oligopeptide/dipeptide ABC transporter, ATP-binding protein [K02031]
* Hbor_30100: ABC-type oligopeptide transport system, ATPase component [K02032]
* Hbor_37540: oligopeptide/dipeptide ABC transporter, ATP-binding protein [K02032]
* Hbor_08470: subtilisin-like serine protease [K14645; EC 3.4.21.-]
* Hbor_25820: subtilisin-like serine protease [K14645; EC 3.4.21.-]
* Hbor_10460: protein translocase subunit secY/sec61 alpha [K03076]
* Hbor_01030: signal recognition particle-docking protein FtsY [K03110]
* Hbor_01000: signal recognition particle subunit FFH/SRP54 (srp54) [K03106; EC 3.6.5.4]
